One subsystem of Haecon_GEMv03_fromWorm (haecon-GEM), a genome-scale metabolic model of Haemonchus contortus: 59 reactions and 24 genes.

1. linoleoyl-CoA,ferrocytochrome b5:oxygen oxidoreductase (6,7 cis-dehydrogenating), EC 1.14.19.3
   H+ + linoleoyl-CoA + NADPH + O2 → gamma-linolenoyl-CoA + 2 H2O + NADP+  (cytosol)
   Genes: V3C99_008394 or V3C99_010365

2. MAR02371, EC 2.3.1.199
   gamma-linolenoyl-CoA + H+ + malonyl-CoA → 3-oxo-dihomo-gamma-linolenoyl-CoA + CO2 + CoA  (cytosol)
   Genes: V3C99_007688
   Evidence: PMID 10970790

3. MAR02374
   3-oxo-dihomo-gamma-linolenoyl-CoA + H+ + NADPH → 3(S)-hydroxy-dihomo-gamma-linolenoyl-CoA + NADP+  (cytosol)

4. MAR02376
   3(S)-hydroxy-dihomo-gamma-linolenoyl-CoA → H2O + trans-2-cis,cis,cis-8,11,14-eicosatetraenoyl-CoA  (cytosol)

5. MAR02378, EC 1.3.1.93
   H+ + NADPH + trans-2-cis,cis,cis-8,11,14-eicosatetraenoyl-CoA → dihomo-gamma-linolenoyl-CoA + NADP+  (cytosol)
   Genes: V3C99_012046
   Evidence: PMID 10970790

6. MAR02380, EC 1.14.19.-
   dihomo-gamma-linolenoyl-CoA + H+ + NADPH + O2 → arachidonyl-CoA + 2 H2O + NADP+  (cytosol)
   Genes: V3C99_008394 or V3C99_010365

7. MAR02383, EC 2.3.1.199
   arachidonyl-CoA + H+ + malonyl-CoA → 3-oxo-docosa-7,10,13,16-all-cis-tetraenoyl-CoA + CO2 + CoA  (cytosol)
   Genes: V3C99_007688
   Evidence: PMID 10970790

8. MAR02387, EC 1.1.1.330
   3-oxo-docosa-7,10,13,16-all-cis-tetraenoyl-CoA + H+ + NADPH → 3(S)-hydroxy-docosa-7,10,13,16-all-cis-tetraenoyl-CoA + NADP+  (cytosol)
   Genes: V3C99_001435
   Evidence: PMID 10970790

9. MAR02389, EC 4.2.1.134
   3(S)-hydroxy-docosa-7,10,13,16-all-cis-tetraenoyl-CoA → (2E,7Z,10Z,13Z,16Z)-docosapentaenoyl-CoA + H2O  (cytosol)
   Genes: V3C99_009505 or V3C99_017723
   Evidence: PMID 10970790

10. MAR02391
   (2E,7Z,10Z,13Z,16Z)-docosapentaenoyl-CoA + H+ + NADPH → (7Z,10Z,13Z,16Z)-docosatetraenoyl-CoA + NADP+  (cytosol)

11. MAR02393
   (7Z,10Z,13Z,16Z)-docosatetraenoyl-CoA + H+ + NADPH + O2 → (4Z,7Z,10Z,13Z,16Z)-docosapentaenoyl-CoA + 2 H2O + NADP+  (cytosol)

12. MAR02395, EC 2.3.1.199
   (7Z,10Z,13Z,16Z)-docosatetraenoyl-CoA + H+ + malonyl-CoA → 3-oxo-tetracosa-9,12,15,18-all-cis-tetraenoyl-CoA + CO2 + CoA  (cytosol)
   Genes: V3C99_007688

13. MAR02397, EC 1.1.1.330
   3-oxo-tetracosa-9,12,15,18-all-cis-tetraenoyl-CoA + H+ + NADPH → 3(S)-hydroxy-tetracosa-12,15,18,21-all-cis-tetraenoyl-CoA + NADP+  (cytosol)
   Genes: V3C99_001435
   Evidence: PMID 10970790

14. MAR02399, EC 4.2.1.134
   3(S)-hydroxy-tetracosa-12,15,18,21-all-cis-tetraenoyl-CoA → 2-trans-9,12,15,18-all-cis-tetracosapentaenoyl-CoA + H2O  (cytosol)
   Genes: V3C99_009505 or V3C99_017723
   Evidence: PMID 10970790

15. MAR02401, EC 1.3.1.93
   2-trans-9,12,15,18-all-cis-tetracosapentaenoyl-CoA + H+ + NADPH → (9Z,12Z,15Z,18Z)-tetracosatetraenoyl-CoA + NADP+  (cytosol)
   Genes: V3C99_012046
   Evidence: PMID 10970790

16. MAR02403
   (9Z,12Z,15Z,18Z)-tetracosatetraenoyl-CoA + H+ + NADPH + O2 → (6Z,9Z,12Z,15Z,18Z)-tetracosapentaenoyl-CoA + 2 H2O + NADP+  (cytosol)

17. MAR02415, EC 2.3.1.199
   dihomo-gamma-linolenoyl-CoA + H+ + malonyl-CoA → 3-oxo-docosa-cis,cis,cis-10,13,16-trienoyl-CoA + CO2 + CoA  (cytosol)
   Genes: V3C99_007688
   Evidence: PMID 10970790

18. MAR02417, EC 1.1.1.330
   3-oxo-docosa-cis,cis,cis-10,13,16-trienoyl-CoA + H+ + NADPH → 3(S)-hydroxy-10,13,16-all-cis-docosatrienoyl-CoA + NADP+  (cytosol)
   Genes: V3C99_001435
   Evidence: PMID 10970790

19. MAR02419, EC 4.2.1.134
   3(S)-hydroxy-10,13,16-all-cis-docosatrienoyl-CoA → H2O + trans,cis,cis,cis-2,10,13,16-docosatetraenoyl-CoA  (cytosol)
   Genes: V3C99_009505 or V3C99_017723
   Evidence: PMID 10970790

20. MAR02421, EC 1.3.1.93
   H+ + NADPH + trans,cis,cis,cis-2,10,13,16-docosatetraenoyl-CoA → 10,13,16-docosatrienoyl-CoA + NADP+  (cytosol)
   Genes: V3C99_012046
   Evidence: PMID 10970790

21. MAR02408, EC 1.3.3.6
   (6Z,9Z,12Z,15Z,18Z)-tetracosapentaenoyl-CoA + FAD → FADH2 + trans-2-all-cis-6,9,12,15,18-tetracosahexaenoyl-CoA  (peroxisome)
   Genes: V3C99_007326 or V3C99_009513 or V3C99_009514
   Evidence: PMID 11734209

22. MAR02409, EC 4.2.1.17
   H2O + trans-2-all-cis-6,9,12,15,18-tetracosahexaenoyl-CoA → 3(S)-hydroxy-tetracosa-6,9,12,15,18-all-cis-pentaenoyl-CoA  (peroxisome)
   Genes: V3C99_005832 and V3C99_013502 and V3C99_013974
   Evidence: PMID 11734209

23. MAR02410, EC 1.1.1.35, 1.1.1.211
   3(S)-hydroxy-tetracosa-6,9,12,15,18-all-cis-pentaenoyl-CoA + NAD+ → 3-oxo-all-cis-6,9,12,15,18-tetracosapentaenoyl-CoA + H+ + NADH  (peroxisome)
   Genes: V3C99_011642 and V3C99_013974
   Evidence: PMID 11734209

24. (4Z,7Z,10Z,13Z,16Z)-docosapentaenoyl-CoA:acetyl-CoA C-acyltransferase, EC 2.3.1.16
   3-oxo-all-cis-6,9,12,15,18-tetracosapentaenoyl-CoA + CoA → (4Z,7Z,10Z,13Z,16Z)-docosapentaenoyl-CoA + acetyl-CoA  (peroxisome)
   Genes: V3C99_015297
   Evidence: PMID 11734209

25. MAR03469, EC 2.3.1.16
   (4Z,7Z,10Z)-hexadecatrienoyl-CoA + acetyl-CoA ⇌ 3-oxo-(6Z,9Z,12Z)-octadecatrienoyl-CoA + CoA  (peroxisome)
   Genes: V3C99_015297
   Evidence: PMID 10407780, 7775433

26. MAR03468, EC 1.1.1.35, 1.1.1.211
   3(S)-hydroxy-(6Z,9Z,12Z)-octadecatrienoyl-CoA + NAD+ ⇌ 3-oxo-(6Z,9Z,12Z)-octadecatrienoyl-CoA + H+ + NADH  (peroxisome)
   Genes: V3C99_011642 and V3C99_013974
   Evidence: PMID 10407780, 7775433

27. MAR02423, EC 2.3.1.199
   H+ + linoleoyl-CoA + malonyl-CoA → 3-oxoeicosa-cis,cis-11,14-dienoyl-CoA + CO2 + CoA  (cytosol)
   Genes: V3C99_007688
   Evidence: PMID 10970790

28. MAR02426, EC 1.1.1.330
   3-oxoeicosa-cis,cis-11,14-dienoyl-CoA + H+ + NADPH → (3S)-hydroxy-eicosa-cis,cis-11,14-dienoyl-CoA + NADP+  (cytosol)
   Genes: V3C99_001435
   Evidence: PMID 10970790

29. MAR02428, EC 4.2.1.134
   (3S)-hydroxy-eicosa-cis,cis-11,14-dienoyl-CoA → H2O + trans,cis,cis-2,11,14-eicosatrienoyl-CoA  (cytosol)
   Genes: V3C99_009505 or V3C99_017723
   Evidence: PMID 10970790

30. MAR02430, EC 1.3.1.93
   H+ + NADPH + trans,cis,cis-2,11,14-eicosatrienoyl-CoA → (11Z,14Z)-eicosadienoyl-CoA + NADP+  (cytosol)
   Genes: V3C99_012046
   Evidence: PMID 10970790

31. MAR02433, EC 2.3.1.199
   (11Z,14Z)-eicosadienoyl-CoA + H+ + malonyl-CoA → 3-oxodocasa-cis,cis-13,16-dienoyl-CoA + CO2 + CoA  (cytosol)
   Genes: V3C99_007688
   Evidence: PMID 10970790

32. MAR02434, EC 1.1.1.330
   3-oxodocasa-cis,cis-13,16-dienoyl-CoA + H+ + NADPH → (3S)-hydroxy-docasa-cis,cis-13,16-dienoyl-CoA + NADP+  (cytosol)
   Genes: V3C99_001435
   Evidence: PMID 10970790

33. MAR02435, EC 4.2.1.134
   (3S)-hydroxy-docasa-cis,cis-13,16-dienoyl-CoA → H2O + trans,cis,cis-2,13,16-docasatrienoyl-CoA  (cytosol)
   Genes: V3C99_009505 or V3C99_017723
   Evidence: PMID 10970790

34. MAR02436, EC 1.3.1.93
   H+ + NADPH + trans,cis,cis-2,13,16-docasatrienoyl-CoA → (13Z,16Z)-docosadienoyl-CoA + NADP+  (cytosol)
   Genes: V3C99_012046
   Evidence: PMID 10970790

35. MAR03444, EC 1.3.8.7, 1.3.8.8, 1.3.8.9, 1.3.99.-
   arachidonyl-CoA + FAD → 2-trans-cis,cis,cis,cis-4,8,11,14-eicosapentaenoyl-CoA + FADH2  (mitochondria)
   Genes: V3C99_007870 or V3C99_013637
   Evidence: PMID 10407780, 7775433

36. MAR03445, EC 5.3.3.8
   2-trans-cis,cis,cis,cis-4,8,11,14-eicosapentaenoyl-CoA → trans-3-cis-5,8,11,14-eicosapentaenoyl-CoA  (mitochondria)
   Genes: V3C99_013502
   Evidence: PMID 7775433, 10407780

37. MAR03446, EC 1.3.1.34
   2-trans-cis,cis,cis,cis-4,8,11,14-eicosapentaenoyl-CoA + H+ + NADPH → NADP+ + trans-3-cis-8,11,14-eicosatetraenoyl-CoA  (mitochondria)
   Genes: V3C99_011015
   Evidence: PMID 10407780, 7775433

38. MAR03447, EC 5.3.3.8, 5.3.3.-
   trans-3-cis-8,11,14-eicosatetraenoyl-CoA → trans-2-cis,cis,cis-8,11,14-eicosatetraenoyl-CoA  (mitochondria)
   Genes: V3C99_011883 or V3C99_013502
   Evidence: PMID 10407780, 7775433

39. MAR03449, EC 4.2.1.17
   H2O + trans-2-cis,cis,cis-8,11,14-eicosatetraenoyl-CoA → 3(S)-hydroxy-dihomo-gamma-linolenoyl-CoA  (mitochondria)
   Genes: V3C99_004001 and V3C99_005832 and V3C99_013974
   Evidence: PMID 7775433, 10407780, 10970790

40. MAR03450, EC 1.1.1.35, 1.1.1.211
   3(S)-hydroxy-dihomo-gamma-linolenoyl-CoA + NAD+ → 3-oxo-dihomo-gamma-linolenoyl-CoA + H+ + NADH  (mitochondria)
   Genes: V3C99_005832 and V3C99_009075 and V3C99_018939
   Evidence: PMID 7775433, 10407780, 10970790

41. MAR03448, EC 1.3.8.7, 1.3.8.8, 1.3.8.9, 1.3.99.-
   dihomo-gamma-linolenoyl-CoA + FAD → FADH2 + trans-2-cis,cis,cis-8,11,14-eicosatetraenoyl-CoA  (mitochondria)
   Genes: V3C99_007870 or V3C99_013637

42. MAR03452, EC 1.3.8.7, 1.3.8.8, 1.3.8.9, 1.3.99.-
   FAD + gamma-linolenoyl-CoA → (2E,6Z,9Z,12Z)-octadecatetraenoyl-CoA + FADH2  (mitochondria)
   Genes: V3C99_007870 or V3C99_013637
   Evidence: PMID 10407780, 7775433

43. MAR03453, EC 4.2.1.17
   (2E,6Z,9Z,12Z)-octadecatetraenoyl-CoA + H2O → 3(S)-hydroxy-(6Z,9Z,12Z)-octadecatrienoyl-CoA  (mitochondria)
   Genes: V3C99_004001 and V3C99_005832 and V3C99_013974
   Evidence: PMID 10407780, 7775433

44. MAR03454, EC 1.1.1.35, 1.1.1.211
   3(S)-hydroxy-(6Z,9Z,12Z)-octadecatrienoyl-CoA + NAD+ ⇌ 3-oxo-(6Z,9Z,12Z)-octadecatrienoyl-CoA + H+ + NADH  (mitochondria)
   Genes: V3C99_005832 and V3C99_009075 and V3C99_018939
   Evidence: PMID 10407780, 7775433

45. MAR03455, EC 2.3.1.16, 1.1.1.211
   (4Z,7Z,10Z)-hexadecatrienoyl-CoA + acetyl-CoA ⇌ 3-oxo-(6Z,9Z,12Z)-octadecatrienoyl-CoA + CoA  (mitochondria)
   Genes: V3C99_000507 and V3C99_002456 and V3C99_005832
   Evidence: PMID 10407780, 7775433

46. MAR03456, EC 1.3.8.7, 1.3.8.8, 1.3.8.9, 1.3.99.-
   (4Z,7Z,10Z)-hexadecatrienoyl-CoA + O2 → (2E,4Z,7Z,10Z)-hexadecatetraenoyl-CoA + H2O2  (mitochondria)
   Genes: V3C99_007870 or V3C99_013637
   Evidence: PMID 10407780, 7775433

47. MAR03457, EC 1.3.1.34
   (2E,4Z,7Z,10Z)-hexadecatetraenoyl-CoA + H+ + NADPH ⇌ (3Z,7Z,10Z)-hexadecatrienoyl-CoA + NADP+  (mitochondria)
   Genes: V3C99_011015
   Evidence: PMID 10407780, 7775433

48. MAR03458, EC 5.3.3.8
   (3Z,7Z,10Z)-hexadecatrienoyl-CoA → trans,cis,cis-2,7,10-hexadecatrienoyl-CoA  (mitochondria)
   Genes: V3C99_013502
   Evidence: PMID 10407780, 7775433

49. MAR03459, EC 1.3.3.6
   arachidonyl-CoA + FAD → 2-trans-cis,cis,cis,cis-4,8,11,14-eicosapentaenoyl-CoA + FADH2  (peroxisome)
   Genes: V3C99_007326 or V3C99_009513 or V3C99_009514
   Evidence: PMID 10407780, 7775433

50. MAR03460, EC 5.3.3.8
   2-trans-cis,cis,cis,cis-4,8,11,14-eicosapentaenoyl-CoA → trans-3-cis-5,8,11,14-eicosapentaenoyl-CoA  (peroxisome)
   Genes: V3C99_005832 and V3C99_013502 and V3C99_013974
   Evidence: PMID 7775433, 10407780

51. MAR03461, EC 1.3.1.34
   2-trans-cis,cis,cis,cis-4,8,11,14-eicosapentaenoyl-CoA + H+ + NADPH → NADP+ + trans-3-cis-8,11,14-eicosatetraenoyl-CoA  (peroxisome)
   Genes: V3C99_011015
   Evidence: PMID 10407780, 7775433

52. MAR03462, EC 5.3.3.8
   trans-3-cis-8,11,14-eicosatetraenoyl-CoA → trans-2-cis,cis,cis-8,11,14-eicosatetraenoyl-CoA  (peroxisome)
   Genes: V3C99_005832 and V3C99_013502 and V3C99_013974
   Evidence: PMID 10407780, 7775433

53. MAR03463, EC 4.2.1.17
   H2O + trans-2-cis,cis,cis-8,11,14-eicosatetraenoyl-CoA → 3(S)-hydroxy-dihomo-gamma-linolenoyl-CoA  (peroxisome)
   Genes: V3C99_005832 and V3C99_013502 and V3C99_013974
   Evidence: PMID 7775433, 10407780, 10970790

54. MAR03464, EC 1.1.1.35, 1.1.1.211
   3(S)-hydroxy-dihomo-gamma-linolenoyl-CoA + NAD+ → 3-oxo-dihomo-gamma-linolenoyl-CoA + H+ + NADH  (peroxisome)
   Genes: V3C99_011642 and V3C99_013974
   Evidence: PMID 7775433, 10407780, 10970790

55. MAR03466, EC 1.3.3.6
   FAD + gamma-linolenoyl-CoA → (2E,6Z,9Z,12Z)-octadecatetraenoyl-CoA + FADH2  (peroxisome)
   Genes: V3C99_007326 or V3C99_009513 or V3C99_009514
   Evidence: PMID 10407780, 7775433

56. MAR03467, EC 4.2.1.17
   (2E,6Z,9Z,12Z)-octadecatetraenoyl-CoA + H2O → 3(S)-hydroxy-(6Z,9Z,12Z)-octadecatrienoyl-CoA  (peroxisome)
   Genes: V3C99_005832 and V3C99_013502 and V3C99_013974
   Evidence: PMID 10407780, 7775433

57. MAR03470, EC 1.3.3.6
   (4Z,7Z,10Z)-hexadecatrienoyl-CoA + FAD → (2E,4Z,7Z,10Z)-hexadecatetraenoyl-CoA + FADH2  (peroxisome)
   Genes: V3C99_007326 or V3C99_009513 or V3C99_009514
   Evidence: PMID 10407780, 7775433

58. MAR03471, EC 1.3.1.34
   (2E,4Z,7Z,10Z)-hexadecatetraenoyl-CoA + H+ + NADPH ⇌ (3Z,7Z,10Z)-hexadecatrienoyl-CoA + NADP+  (peroxisome)
   Genes: V3C99_011015
   Evidence: PMID 10407780, 7775433

59. MAR03472, EC 5.3.3.8
   (3Z,7Z,10Z)-hexadecatrienoyl-CoA → trans,cis,cis-2,7,10-hexadecatrienoyl-CoA  (peroxisome)
   Genes: V3C99_005832 and V3C99_013502 and V3C99_013974
   Evidence: PMID 10407780, 7775433

Subsystem: Omega-6 fatty acid metabolism